A KEGG organism pathway
Organism: Ilyobacter polytropus (Prokaryotes > Bacteria > Fusobacteriota > Ilyobacter)
The steps and any description are KEGG's general ones. This genome's genes are matched to them by orthology.

## Reaction sequence 1 (genes listed for only part of it)
1) Propanoyl-CoA => (S)-Methylmalonyl-CoA. Reaction R01859. No gene is listed for this step.
2) (S)-Methylmalonyl-CoA => (R)-Methylmalonyl-CoA. (R)-Methylmalonyl-CoA <=> (S)-Methylmalonyl-CoA (R02765, EC 5.1.99.1). Catalysed by methylmalonyl-CoA/ethylmalonyl-CoA epimerase: Ilyop_2727.
3) (R)-Methylmalonyl-CoA <=> Succinyl-CoA (R00833, EC 5.4.99.2). Catalysed by methylmalonyl-CoA mutase, N-terminal domain: Ilyop_2730; methylmalonyl-CoA mutase, C-terminal domain: Ilyop_2729.

## Further reactions
* Acetyl-CoA => Acetoacetyl-CoA. 2 Acetyl-CoA <=> CoA + Acetoacetyl-CoA (R00238, EC 2.3.1.9). Catalysed by acetyl-CoA C-acetyltransferase: Ilyop_0275, Ilyop_2113.
* (R)-3-Hydroxybutanoyl-CoA => Crotonoyl-CoA. (R)-3-Hydroxybutanoyl-CoA <=> Crotonoyl-CoA + H2O (R03027, EC 4.2.1.55). Catalysed by 3-hydroxybutyryl-CoA dehydratase: Ilyop_0277, Ilyop_2111.
* (2S)-Ethylmalonyl-CoA <=> (2R)-Ethylmalonyl-CoA (R09979, EC 5.1.99.1). Catalysed by methylmalonyl-CoA/ethylmalonyl-CoA epimerase: Ilyop_2727.
* 2-Phosphoglycolate => Glycolate. 2-Phosphoglycolate + H2O <=> Glycolate + Orthophosphate (R01334, EC 3.1.3.18). Catalysed by phosphoglycolate phosphatase: Ilyop_2616.
* Glycine => L-Serine. 5,10-Methylenetetrahydrofolate + Glycine + H2O <=> Tetrahydrofolate + L-Serine (R00945, EC 2.1.2.1). Catalysed by glycine hydroxymethyltransferase: Ilyop_0440.
* Glycine => Ammonia. Glycine + Tetrahydrofolate + NAD+ <=> 5,10-Methylenetetrahydrofolate + Ammonia + CO2 + NADH + H+ (R01221, EC 1.4.1.27). Catalysed by dihydrolipoyl dehydrogenase: Ilyop_1890.
* Acetyl-CoA + Oxaloacetate <=> Citrate. Citrate + CoA <=> Acetyl-CoA + H2O + Oxaloacetate (R00351, EC 2.3.3.5). Catalysed by 2-methylcitrate synthase: Ilyop_2803.
* Citrate <=> cis-Aconitate. Citrate <=> cis-Aconitate + H2O (R01325, EC 4.2.1.3). Catalysed by aconitate hydratase A / 2-methylisocitrate dehydratase: Ilyop_2099.
* cis-Aconitate <=> Isocitrate. Isocitrate <=> cis-Aconitate + H2O (R01900, EC 4.2.1.3). Catalysed by aconitate hydratase A / 2-methylisocitrate dehydratase: Ilyop_2099.
* L-Glutamate => L-threo-3-Methylaspartate. L-threo-3-Methylaspartate <=> L-Glutamate (R00262, EC 5.4.99.1). Catalysed by methylaspartate mutase sigma subunit: Ilyop_0553; methylaspartate mutase epsilon subunit: Ilyop_0555.
* L-threo-3-Methylaspartate => Mesaconate. L-threo-3-Methylaspartate <=> Mesaconate + Ammonia (R03696, EC 4.3.1.2). Catalysed by methylaspartate ammonia-lyase: Ilyop_0556.
* Formate <=> CO2. Formate + NAD+ <=> H+ + CO2 + NADH (R00519, EC 1.17.1.9). Catalysed by formate dehydrogenase major subunit: Ilyop_0634.
* L-Glutamate => L-Glutamine. ATP + L-Glutamate + Ammonia <=> ADP + Orthophosphate + L-Glutamine (R00253, EC 6.3.1.2). Catalysed by glutamine synthetase: Ilyop_2528.
* D-Glycerate => 2-Phospho-D-glycerate. D-Glycerate + ATP <=> 2-Phospho-D-glycerate + ADP (R08572, EC 2.7.1.165). Catalysed by glycerate 2-kinase: Ilyop_0476, Ilyop_0753.
* 4-Hydroxy-2-oxoglutarate <=> Pyruvate + Glyoxylate (R00470, EC 4.1.3.42). Catalysed by 2-dehydro-3-deoxyphosphogluconate aldolase / (4S)-4-hydroxy-2-oxoglutarate aldolase: Ilyop_2162.
* meso-Tartaric acid <=> 2-Hydroxy-3-oxosuccinate. meso-Tartaric acid + NAD+ <=> 2-Hydroxy-3-oxosuccinate + NADH + H+ (R02545, EC 1.1.1.93). Catalysed by tartrate dehydrogenase/decarboxylase / D-malate dehydrogenase: Ilyop_2603.
* (R,R)-Tartaric acid <=> 2-Hydroxy-3-oxosuccinate. (R,R)-Tartaric acid + NAD+ <=> 2-Hydroxy-3-oxosuccinate + NADH + H+ (R06180, EC 1.1.1.93). Catalysed by tartrate dehydrogenase/decarboxylase / D-malate dehydrogenase: Ilyop_2603.

Name of this pathway: Glyoxylate and dicarboxylate metabolism - Ilyobacter polytropus
KEGG pathway ipo00630
Class: Metabolism > Carbohydrate metabolism
